Glycerol degradation via glycerol kinase pathway in Callorhinchus milii

Class: Polyol metabolism. Proteins placed by automatic annotation (unreviewed entries).

Sub-pathway: sn-glycerol 3-phosphate from glycerol
Step 1 of 1: glycerol kinase (EC 2.7.1.30). Genes: V9KBL6, V9L8W3, ENSCMIG00000002250.1 (A0A4W3GNF9)
  glycerol + ATP = sn-glycerol 3-phosphate + ADP + H(+) [RHEA:21644]

Not placed at a step:
Other members. Genes: V9KCQ3, ENSCMIG00000002250.1 (A0A4W3GNG3), gk5 (A0A4W3HH33)
